Predicted complex BZW1-CIP2A-EIF2B3-GYPB and others
Organism: Homo sapiens
Complex Portal accession: CPX-20222

Components:
1. GYPB (Glycophorin-B, UniProt P06028)
2. BZW1 (eIF5-mimic protein 2, UniProt Q7L1Q6)
3. CIP2A (Protein CIP2A, UniProt Q8TCG1)
4. IPO9 (Importin-9, UniProt Q96P70)
5. EIF2B3 (Translation initiation factor eIF2B subunit gamma, UniProt Q9NR50)

hu.MAP: huMAP3_03231.1
Evidence: machine learning method evidence used in automatic assertion (ECO:0008004)